# Arginine and proline metabolism - Vibrio cyclitrophicus
KEGG pathway vcc00330
Organism: Vibrio cyclitrophicus (Prokaryotes > Bacteria > other Gammaproteobacteria > Vibrio)
The steps and any description are KEGG's general ones. This genome's genes are matched to them by orthology.
Class: Metabolism > Amino acid metabolism

## Proline biosynthesis, glutamate => proline (module M00015, complete in this genome)
1. L-Glutamate => L-Glutamyl 5-phosphate. ATP + L-Glutamate <=> ADP + L-Glutamyl 5-phosphate (R00239, EC 2.7.2.11). Catalysed by glutamate 5-kinase: proB (FAZ90_03535).
2. L-Glutamyl 5-phosphate => L-Glutamate 5-semialdehyde. L-Glutamate 5-semialdehyde + Orthophosphate + NADP+ <=> L-Glutamyl 5-phosphate + NADPH + H+ (R03313, EC 1.2.1.41). Catalysed by glutamate-5-semialdehyde dehydrogenase: FAZ90_03540.
3. L-Glutamate 5-semialdehyde <=> (S)-1-Pyrroline-5-carboxylate. L-Glutamate 5-semialdehyde <=> (S)-1-Pyrroline-5-carboxylate + H2O (R03314). Non-enzymatic.
4. (S)-1-Pyrroline-5-carboxylate <=> L-Proline. L-Proline + NADP+ <=> (S)-1-Pyrroline-5-carboxylate + NADPH + H+ (R01251, EC 1.5.1.2). Catalysed by pyrroline-5-carboxylate reductase: FAZ90_02165.

## Proline degradation, proline => glutamate (module M00970, complete in this genome)
1. L-Proline => (S)-1-Pyrroline-5-carboxylate. L-Proline + Quinone <=> (S)-1-Pyrroline-5-carboxylate + Hydroquinone (R01253, EC 1.5.5.2). Catalysed by RHH-type transcriptional regulator, proline utilization regulon repressor / proline dehydrogenase / delta 1-pyrroline-5-carboxylate dehydrogenase: putA (FAZ90_18345).
2. (S)-1-Pyrroline-5-carboxylate <=> L-Glutamate 5-semialdehyde. L-Glutamate 5-semialdehyde <=> (S)-1-Pyrroline-5-carboxylate + H2O (R03314). Non-enzymatic.
3. L-Glutamate 5-semialdehyde => L-Glutamate. L-Glutamate 5-semialdehyde + NADP+ + H2O <=> L-Glutamate + NADPH + H+ (R13148, EC 1.2.1.88). Catalysed by RHH-type transcriptional regulator, proline utilization regulon repressor / proline dehydrogenase / delta 1-pyrroline-5-carboxylate dehydrogenase: putA.

## Arginine succinyltransferase pathway, arginine => glutamate (module M00879, partly present)
1. L-Arginine => N2-Succinyl-L-arginine. Succinyl-CoA + L-Arginine <=> CoA + N2-Succinyl-L-arginine (R00832, EC 2.3.1.109). Catalysed by arginine N-succinyltransferase: astA (FAZ90_01325).
2. N2-Succinyl-L-arginine => N2-Succinyl-L-ornithine. Reaction R04189. No gene is listed for this step.
3. N2-Succinyl-L-ornithine => N-Succinyl-L-glutamate 5-semialdehyde. Reaction R04217. No gene is listed for this step.
4. N-Succinyl-L-glutamate 5-semialdehyde => N-Succinyl-L-glutamate. N-Succinyl-L-glutamate 5-semialdehyde + NAD+ + H2O <=> N-Succinyl-L-glutamate + NADH + H+ (R05049, EC 1.2.1.71). Catalysed by succinylglutamic semialdehyde dehydrogenase: astD (FAZ90_01330).
5. N-Succinyl-L-glutamate => L-Glutamate. N-Succinyl-L-glutamate + H2O <=> L-Glutamate + Succinate (R00411, EC 3.5.1.96). Catalysed by succinylglutamate desuccinylase: FAZ90_08370.

## Polyamine biosynthesis, arginine => agmatine => putrescine => spermidine (module M00133, partly present)
1. L-Arginine => Agmatine. L-Arginine <=> Agmatine + CO2 (R00566, EC 4.1.1.19). Catalysed by arginine decarboxylase: speA (FAZ90_06395).
2. Agmatine => Putrescine. Agmatine + H2O <=> Putrescine + Urea (R01157, EC 3.5.3.11). Catalysed by agmatinase: speB (FAZ90_06400).
3. New starting compound: S-Adenosyl-L-methionine => S-Adenosylmethioninamine. Reaction R00178. No gene is listed for this step.
4. S-Adenosylmethioninamine + Putrescine => Spermidine. Reaction R01920. No gene is listed for this step.

## Further reactions
- (S)-1-Pyrroline-5-carboxylate <=> L-Proline. L-Proline + NAD+ <=> (S)-1-Pyrroline-5-carboxylate + NADH + H+ (R01248, EC 1.5.1.2). Catalysed by pyrroline-5-carboxylate reductase: FAZ90_02165.
- L-Aspartate 4-semialdehyde + Putrescine => Carboxyspermidine. Putrescine + L-Aspartate 4-semialdehyde + NADPH + H+ <=> Carboxyspermidine + H2O + NADP+ (R09079, EC 1.5.1.43). Catalysed by carboxynorspermidine synthase: FAZ90_05960.
- Carboxyspermidine => Spermidine. Carboxyspermidine <=> Spermidine + CO2 (R09081, EC 4.1.1.96). Catalysed by carboxynorspermidine decarboxylase: nspC (FAZ90_05965).
- Creatinine => N-Methylhydantoin. Creatinine + H2O <=> N-Methylhydantoin + Ammonia (R02922, EC 3.5.4.21). Catalysed by cytosine/creatinine deaminase: codA (FAZ90_16320).
- L-Glutamate 5-semialdehyde => L-Glutamate. L-Glutamate 5-semialdehyde + NAD+ + H2O <=> L-Glutamate + NADH + H+ (R00245, EC 1.2.1.88). Catalysed by RHH-type transcriptional regulator, proline utilization regulon repressor / proline dehydrogenase / delta 1-pyrroline-5-carboxylate dehydrogenase: putA.
- (S)-1-Pyrroline-5-carboxylate => L-Glutamate. (S)-1-Pyrroline-5-carboxylate + NAD+ + 2 H2O <=> L-Glutamate + NADH + H+ (R00707, EC 1.2.1.88). Catalysed by RHH-type transcriptional regulator, proline utilization regulon repressor / proline dehydrogenase / delta 1-pyrroline-5-carboxylate dehydrogenase: putA.
- L-1-Pyrroline-3-hydroxy-5-carboxylate => Hydroxyproline. Hydroxyproline + NAD+ <=> L-1-Pyrroline-3-hydroxy-5-carboxylate + NADH + H+ (R03291, EC 1.5.1.2). Catalysed by pyrroline-5-carboxylate reductase: FAZ90_02165.
- L-1-Pyrroline-3-hydroxy-5-carboxylate => Hydroxyproline. Hydroxyproline + NADP+ <=> L-1-Pyrroline-3-hydroxy-5-carboxylate + NADPH + H+ (R03293, EC 1.5.1.2). Catalysed by pyrroline-5-carboxylate reductase: FAZ90_02165.
- L-4-Hydroxyglutamate semialdehyde => L-erythro-4-Hydroxyglutamate. L-erythro-4-Hydroxyglutamate + NADH + H+ <=> L-4-Hydroxyglutamate semialdehyde + NAD+ + H2O (R05051, EC 1.2.1.88). Catalysed by RHH-type transcriptional regulator, proline utilization regulon repressor / proline dehydrogenase / delta 1-pyrroline-5-carboxylate dehydrogenase: putA.
- L-erythro-4-Hydroxyglutamate => (4R)-4-Hydroxy-2-oxoglutarate. L-erythro-4-Hydroxyglutamate + 2-Oxoglutarate <=> (4R)-4-Hydroxy-2-oxoglutarate + L-Glutamate (R05052, EC 2.6.1.1). Catalysed by aspartate aminotransferase: FAZ90_21910.
- L-1-Pyrroline-3-hydroxy-5-carboxylate => L-erythro-4-Hydroxyglutamate. L-1-Pyrroline-3-hydroxy-5-carboxylate + NAD+ + 2 H2O <=> L-erythro-4-Hydroxyglutamate + NADH + H+ (R04444, EC 1.2.1.88). Catalysed by RHH-type transcriptional regulator, proline utilization regulon repressor / proline dehydrogenase / delta 1-pyrroline-5-carboxylate dehydrogenase: putA.
- L-1-Pyrroline-3-hydroxy-5-carboxylate => L-erythro-4-Hydroxyglutamate. L-1-Pyrroline-3-hydroxy-5-carboxylate + NADP+ + 2 H2O <=> L-erythro-4-Hydroxyglutamate + NADPH + H+ (R04445, EC 1.2.1.88). Catalysed by RHH-type transcriptional regulator, proline utilization regulon repressor / proline dehydrogenase / delta 1-pyrroline-5-carboxylate dehydrogenase: putA.
- 1,3-Diaminopropane + L-Aspartate 4-semialdehyde => Carboxynorspermidine. 1,3-Diaminopropane + L-Aspartate 4-semialdehyde + NADPH + H+ <=> Carboxynorspermidine + H2O + NADP+ (R09080, EC 1.5.1.43). Catalysed by carboxynorspermidine synthase: FAZ90_05960.
- Carboxynorspermidine => Norspermidine. Carboxynorspermidine <=> Norspermidine + CO2 (R09082, EC 4.1.1.96). Catalysed by carboxynorspermidine decarboxylase: nspC.

## Modules complete in this genome
- Proline biosynthesis, glutamate => proline (M00015)
- Proline degradation, proline => glutamate (M00970)
